# Predicted complex DECR1-RPS27L-SKIC2-SKIC3
Organism: Homo sapiens
Complex Portal accession: CPX-13837

Components:
- SKIC2 (Superkiller complex protein 2, UniProt Q15477)
- DECR1 (2,4-dienoyl-CoA reductase [(3E)-enoyl-CoA-producing], mitochondrial, UniProt Q16698)
- SKIC3 (Superkiller complex protein 3, UniProt Q6PGP7)
- RPS27L (Ribosomal protein eS27-like, UniProt Q71UM5)

hu.MAP: huMAP3_09415.1
Evidence: machine learning method evidence used in automatic assertion (ECO:0008004)